Organism: Chondrus crispus. Proteins placed by automatic annotation (unreviewed entries).

Member: ribonucleoside-diphosphate reductase (EC 1.17.4.1). Genes: CHC_T00008926001 (R7QKH3)
  a 2'-deoxyribonucleoside 5'-diphosphate + [thioredoxin]-disulfide + H2O = a ribonucleoside 5'-diphosphate + [thioredoxin]-dithiol [RHEA:23252]

Pathway: DNA replication (genetic information processing) in Chondrus crispus.
